Pathway: Phosphotransferase system (PTS) - Candidatus Rickettsiella viridis
KEGG pathway rvi02060
Organism: Candidatus Rickettsiella viridis (Prokaryotes > Bacteria > other Gammaproteobacteria > Rickettsiella)
Genes are placed on KEGG's reference pathway by orthology. The organism may not use every step.
Class: Environmental Information Processing > Membrane transport

[Genes]
  RVIR1_00760: phosphocarrier protein HPr [K02784]
  ptsP (RVIR1_00230): phosphoenolpyruvate protein phosphotransferase [K08484; EC 2.7.3.9]
